Tetrahydrobiopterin biosynthesis in Guillardia theta CCMP2712

Class: Cofactor biosynthesis. Proteins placed by automatic annotation (unreviewed entries).

Other members. Genes: GUITHDRAFT_152839 (L1J9Q7)
